# Phytohormone action > jasmonic acid > biosynthesis > OPC-8:CoA oxidase (ACX1)

Organism: Davidia involucrata
Source: MapMan bin assignment (PLAZA 5.0)

Genes assigned to this bin (2):
- Dinv39170
- Dinv21659

Identifier: 11.7.1.8
Parent bin: Phytohormone action > jasmonic acid > biosynthesis
